# Phenylalanine, tyrosine and tryptophan biosynthesis - Nocardioides faecalis
KEGG pathway nfc00400
Organism: Nocardioides faecalis (Prokaryotes > Bacteria > Actinomycetota > Nocardioides)
Projected from a reference pathway through KEGG orthologs, so not all of it need apply to this organism.
Class: Metabolism > Amino acid metabolism

## Shikimate pathway, phosphoenolpyruvate + erythrose-4P => chorismate (module M00022, partly present)
1) Phosphoenolpyruvate + D-Erythrose 4-phosphate => 2-Dehydro-3-deoxy-D-arabino-heptonate 7-phosphate. Phosphoenolpyruvate + D-Erythrose 4-phosphate + H2O <=> 2-Dehydro-3-deoxy-D-arabino-heptonate 7-phosphate + Orthophosphate (R01826, EC 2.5.1.54). Catalysed by 3-deoxy-7-phosphoheptulonate synthase: KG111_10965.
2) 2-Dehydro-3-deoxy-D-arabino-heptonate 7-phosphate => 3-Dehydroquinate. 2-Dehydro-3-deoxy-D-arabino-heptonate 7-phosphate <=> 3-Dehydroquinate + Orthophosphate (R03083, EC 4.2.3.4). Catalysed by 3-dehydroquinate synthase: aroB (KG111_08080).
3) 3-Dehydroquinate <=> 3-Dehydroshikimate. 3-Dehydroquinate <=> 3-Dehydroshikimate + H2O (R03084, EC 4.2.1.10). Catalysed by 3-dehydroquinate dehydratase II: KG111_08085.
4) 3-Dehydroshikimate <=> Shikimate. Reaction R02413. No gene is listed for this step.
5) Shikimate => Shikimate 3-phosphate. ATP + Shikimate <=> ADP + Shikimate 3-phosphate (R02412, EC 2.7.1.71). Catalysed by shikimate kinase: KG111_08075.
6) Shikimate 3-phosphate <=> 5-O-(1-Carboxyvinyl)-3-phosphoshikimate. Phosphoenolpyruvate + Shikimate 3-phosphate <=> Orthophosphate + 5-O-(1-Carboxyvinyl)-3-phosphoshikimate (R03460, EC 2.5.1.19). Catalysed by 3-phosphoshikimate 1-carboxyvinyltransferase: aroA (KG111_11780).
7) 5-O-(1-Carboxyvinyl)-3-phosphoshikimate => Chorismate. 5-O-(1-Carboxyvinyl)-3-phosphoshikimate <=> Chorismate + Orthophosphate (R01714, EC 4.2.3.5). Catalysed by chorismate synthase: aroC (KG111_08070).

## Tryptophan biosynthesis, chorismate => tryptophan (module M00023, partly present)
1) Chorismate => Anthranilate. Chorismate + Ammonia <=> Anthranilate + Pyruvate + H2O (R00985, EC 4.1.3.27). Catalysed by anthranilate synthase component II: KG111_00580. Alternatively: Chorismate + L-Glutamine <=> Anthranilate + Pyruvate + L-Glutamate (R00986, EC 4.1.3.27). Catalysed by anthranilate synthase component II: KG111_00580.
2) Anthranilate <=> N-(5-Phospho-D-ribosyl)anthranilate. N-(5-Phospho-D-ribosyl)anthranilate + Diphosphate <=> Anthranilate + 5-Phospho-alpha-D-ribose 1-diphosphate (R01073, EC 2.4.2.18). Catalysed by anthranilate phosphoribosyltransferase: trpD (KG111_11135).
3) N-(5-Phospho-D-ribosyl)anthranilate <=> 1-(2-Carboxyphenylamino)-1-deoxy-D-ribulose 5-phosphate (R03509, EC 5.3.1.24). Catalysed by phosphoribosyl isomerase A: priA (KG111_10715).
4) 1-(2-Carboxyphenylamino)-1-deoxy-D-ribulose 5-phosphate <=> Indoleglycerol phosphate. 1-(2-Carboxyphenylamino)-1-deoxy-D-ribulose 5-phosphate <=> Indoleglycerol phosphate + CO2 + H2O (R03508, EC 4.1.1.48). Catalysed by indole-3-glycerol phosphate synthase: trpC (KG111_10630).
5) Indoleglycerol phosphate <=> L-Tryptophan. L-Serine + Indoleglycerol phosphate <=> L-Tryptophan + D-Glyceraldehyde 3-phosphate + H2O (R02722, EC 4.2.1.20). Catalysed by tryptophan synthase alpha chain: KG111_10620; tryptophan synthase beta chain: trpB (KG111_10625).

## Phenylalanine biosynthesis, chorismate => phenylpyruvate => phenylalanine (module M00024, partly present)
1) Chorismate <=> Prephenate (R01715, EC 5.4.99.5). Catalysed by chorismate mutase: KG111_15115.
2) Prephenate => Phenylpyruvate. Prephenate <=> Phenylpyruvate + H2O + CO2 (R01373, EC 4.2.1.51). Catalysed by prephenate dehydratase: KG111_17275.
3) Phenylpyruvate <=> L-Phenylalanine. L-Phenylalanine + 2-Oxoglutarate <=> Phenylpyruvate + L-Glutamate (R00694, EC 2.6.1.9). Catalysed by histidinol-phosphate aminotransferase: KG111_10730.

## Tyrosine biosynthesis, chorismate => HPP => tyrosine (module M00025, partly present)
1) Chorismate <=> Prephenate. Reaction R01715 (KG111_15115), as in step 1 of module M00024.
2) Prephenate <=> 3-(4-Hydroxyphenyl)pyruvate. Prephenate + NAD+ <=> 3-(4-Hydroxyphenyl)pyruvate + CO2 + NADH + H+ (R01728, EC 1.3.1.12). Catalysed by prephenate dehydrogenase: KG111_09815.
3) 3-(4-Hydroxyphenyl)pyruvate <=> L-Tyrosine. L-Tyrosine + 2-Oxoglutarate <=> 3-(4-Hydroxyphenyl)pyruvate + L-Glutamate (R00734, EC 2.6.1.9). Catalysed by histidinol-phosphate aminotransferase: KG111_10730.

## Further reactions
- L-Arogenate => L-Phenylalanine. L-Arogenate <=> L-Phenylalanine + H2O + CO2 (R00691, EC 4.2.1.51). Catalysed by prephenate dehydratase: KG111_17275.
- Indoleglycerol phosphate <=> Indole. Indoleglycerol phosphate <=> Indole + D-Glyceraldehyde 3-phosphate (R02340, EC 4.2.1.20). Catalysed by tryptophan synthase alpha chain: KG111_10620; tryptophan synthase beta chain: trpB.
- Indole => L-Tryptophan. L-Serine + Indole <=> L-Tryptophan + H2O (R00674, EC 4.2.1.20). Catalysed by tryptophan synthase alpha chain: KG111_10620; tryptophan synthase beta chain: trpB.
- L-Phenylalanine => L-Tyrosine. Tetrahydrobiopterin + L-Phenylalanine + Oxygen <=> Dihydrobiopterin + L-Tyrosine + H2O (R01795, EC 1.14.16.1). Catalysed by phenylalanine-4-hydroxylase: KG111_11925.
